Organism: Marivibrio halodurans. Proteins placed by automatic annotation (unreviewed entries).

Sub-pathway: FMN from riboflavin (ATP route)
Step 1 of 1: riboflavin kinase (EC 2.7.1.26); FAD synthase (EC 2.7.7.2). Genes: KAJ83_18135 (A0A8J7S533)
  riboflavin + ATP = FMN + ADP + H(+) [RHEA:14357]
  FMN + ATP + H(+) = FAD + diphosphate [RHEA:17237]

Pathway: FMN biosynthesis (cofactor biosynthesis) in Marivibrio halodurans.
